IMP biosynthesis via salvage pathway in Bifidobacterium anseris

Class: Purine metabolism. Proteins placed by automatic annotation (unreviewed entries).

Sub-pathway: IMP from hypoxanthine
Step 1 of 1: hypoxanthine phosphoribosyltransferase (EC 2.4.2.8). Genes: CGZ88_1554 (A0A2N5IYN0)
  IMP + diphosphate = hypoxanthine + 5-phospho-alpha-D-ribose 1-diphosphate [RHEA:17973]
  GMP + diphosphate = guanine + 5-phospho-alpha-D-ribose 1-diphosphate [RHEA:25424]
